Organism: Rhizobium grahamii. Proteins placed by automatic annotation (unreviewed entries).

Other members. Genes: FZ934_17315 (A0A5Q0CD06)

Pathway: purine nucleoside salvage (purine metabolism) in Rhizobium grahamii.
